AGORA2 Escherichia sp 3 2 53FAA: Others
Organism: Escherichia sp 3 2 53FAA
4 reactions and 4 genes.

- L-Carnitinyl-CoA <-> crotonobetainyl-CoA + H2O in the cytosol. Carnityl-CoA dehydratse (EC 4.2.1.149), encoded by 469598.5.peg.3817. MetaNetX MNXR20191.
- 2,3-Dihydroxybenzoate + ATP + H+ -> (2,3-Dihydroxybenzoyl)adenylate + Diphosphate in the cytosol. 2,3-dihydroxybenzoate adenylate synthase (EC 2.7.7.58), encoded by 469598.5.peg.408. MetaNetX MNXR1543.
- NADP+ + Protein dithiol <-> H+ + NADPH + Protein disulfide in the cytosol. NADPH protein-disulfide oxidoreductase, encoded by 469598.5.peg.3409. MetaNetX MNXR7442.
- H2O + Peptide-L-methionine + Oxidized thioredoxin <-> Peptide-L-methionine (R)-S-oxide + Reduced thioredoxin in the cytosol. Peptide-methionine thioredoxin-disulfide S-oxidoreductase, encoded by 469598.5.peg.2041. MetaNetX MNXR85179.